RNA processing > pre-mRNA splicing > spliceosome-associated non-snRNP factor activities > splicing factor (SCL28/30/33)
Triticum dicoccoides, MapMan bin assignment (PLAZA 5.0)

Identifier: 16.2.6.2
Parent bin: RNA processing > pre-mRNA splicing > spliceosome-associated non-snRNP factor activities

Genes assigned to this bin (8):
LOC119296162, LOC119294641, LOC119286087, LOC119287072, LOC119307726, LOC119285689, LOC119295715, LOC119353689
